One subsystem of L4m_c (haecon-GEM), a genome-scale metabolic model of Haemonchus contortus: 3 reactions and 3 genes.

1. L-glutamate:NAD+ oxidoreductase (deaminating), EC 1.4.1.3
   AKG + 2 H+ + NADH + NH3 -> glutamate + H2O + NAD+  (mitochondria)
   Genes: V3C99_009365

2. L-glutamate:NADP+ oxidoreductase (deaminating), EC 1.4.1.3
   AKG + 2 H+ + NADPH + NH3 <-> glutamate + H2O + NADP+  (mitochondria)
   Genes: V3C99_009365

3. L-Alanine:2-oxoglutarate aminotransferase, EC 2.6.1.2
   glutamate + pyruvate -> AKG + alanine  (cytosol)
   Genes: V3C99_005702 or V3C99_005703

Genes: V3C99_009365, V3C99_005702, V3C99_005703

Subsystem: Alanine, aspartate and glutamate metabolism